L-lysine biosynthesis via DAP pathway in Alkalidesulfovibrio alkalitolerans DSM 16529

Class: Amino-acid biosynthesis. Proteins placed by automatic annotation (unreviewed entries).

Sub-pathway: (S)-tetrahydrodipicolinate from L-aspartate
Step 1 of 4: aspartate kinase (EC 2.7.2.4). Genes: dsat_1594 (S7U933)
  L-aspartate + ATP = 4-phospho-L-aspartate + ADP [RHEA:23776]
Step 2 of 4: aspartate-semialdehyde dehydrogenase (EC 1.2.1.11). Genes: asd (dsat_2738, S7TD13)
  L-aspartate 4-semialdehyde + phosphate + NADP(+) = 4-phospho-L-aspartate + NADPH + H(+) [RHEA:24284]
Step 3 of 4: 4-hydroxy-tetrahydrodipicolinate synthase (EC 4.3.3.7). Genes: dapA (dsat_1612, S7T067)
  L-aspartate 4-semialdehyde + pyruvate = (2S,4S)-4-hydroxy-2,3,4,5-tetrahydrodipicolinate + H2O + H(+) [RHEA:34171]
Step 4 of 4: 4-hydroxy-tetrahydrodipicolinate reductase (EC 1.17.1.8). Genes: dapB (dsat_0887, S7UH31)
  (S)-2,3,4,5-tetrahydrodipicolinate + NADP(+) + H2O = (2S,4S)-4-hydroxy-2,3,4,5-tetrahydrodipicolinate + NADPH + H(+) [RHEA:35331]
  (S)-2,3,4,5-tetrahydrodipicolinate + NAD(+) + H2O = (2S,4S)-4-hydroxy-2,3,4,5-tetrahydrodipicolinate + NADH + H(+) [RHEA:35323]

Sub-pathway: DL-2,6-diaminopimelate from LL-2,6-diaminopimelate
Step 1 of 1: diaminopimelate epimerase (EC 5.1.1.7). Genes: dapF (dsat_0250, S7UG85)
  (2S,6S)-2,6-diaminopimelate = meso-2,6-diaminopimelate [RHEA:15393]

Sub-pathway: L-lysine from DL-2,6-diaminopimelate
Step 1 of 1: diaminopimelate decarboxylase (EC 4.1.1.20). Genes: lysA (dsat_1556, S7T1J2)
  meso-2,6-diaminopimelate + H(+) = L-lysine + CO2 [RHEA:15101]
